MapMan bin: RNA processing > RNA modification > thiolation
Species: Musa acuminata
Database: MapMan bin assignment (PLAZA 5.0)
Identifier: 16.5.5
Parent bin: RNA processing > RNA modification
Child terms with annotated genes: RNA processing > RNA modification > thiolation > CTU1-URM1 pathway (8)

RNA processing > RNA modification > thiolation > CTU1-URM1 pathway (8):
Ma09_g01760, Ma04_g17830, Ma05_g07870, Ma07_g04070, Ma03_g24720, Ma09_g26720, Ma02_g18880, Ma07_g02890
